USP35
Organism: Homo sapiens
Evidence: text mining, prediction, high-throughput screens or automatic expansion of pathway diagrams; not curated as such by hand
Identifier: Q9P2H5
Protein name: Ubiquitin carboxyl-terminal hydrolase 35

Text-mined or predicted regulation:
1. Transcription factors without a cited paper, each regulates transcription of USP35: CEBPA, EGR1, ETS1, HNF4A, MITF, SOX2 [PAZAR, DoRothEA confidence D]